Cell cycle organisation > mitosis and meiosis > meiotic recombination > meiotic crossover > class I interference-sensitive crossover pathway > transverse filament protein of synaptonemal complex (ZYP1/ZIP1)
Solanum lycopersicum, MapMan bin assignment (PLAZA 5.0)

Identifier: 13.3.5.5.1.3
Parent bin: Cell cycle organisation > mitosis and meiosis > meiotic recombination > meiotic crossover > class I interference-sensitive crossover pathway

Genes assigned to this bin (1):
- Solyc04g074120.4
